Pyruvate metabolism - Solicola gregarius
KEGG pathway sgrg00620
Organism: Solicola gregarius (Prokaryotes > Bacteria > Actinomycetota > Solicola)
Projected from a reference pathway through KEGG orthologs, so not all of it need apply to this organism.
Class: Metabolism > Carbohydrate metabolism

Pyruvate oxidation, pyruvate => acetyl-CoA (module M00307, complete in this genome)
1) Pyruvate + Thiamin diphosphate => 2-(alpha-Hydroxyethyl)thiamine diphosphate. Pyruvate + Thiamin diphosphate <=> 2-(alpha-Hydroxyethyl)thiamine diphosphate + CO2 (R00014, EC 1.2.4.1). Catalysed by pyruvate dehydrogenase E1 component: aceE (L0C25_00560).
2) 2-(alpha-Hydroxyethyl)thiamine diphosphate + Enzyme N6-(lipoyl)lysine <=> [Dihydrolipoyllysine-residue acetyltransferase] S-acetyldihydrolipoyllysine + Thiamin diphosphate (R03270, EC 1.2.4.1). Catalysed by pyruvate dehydrogenase E1 component: aceE.
3) [Dihydrolipoyllysine-residue acetyltransferase] S-acetyldihydrolipoyllysine <=> Acetyl-CoA + Enzyme N6-(dihydrolipoyl)lysine. Acetyl-CoA + Enzyme N6-(dihydrolipoyl)lysine <=> CoA + [Dihydrolipoyllysine-residue acetyltransferase] S-acetyldihydrolipoyllysine (R02569, EC 2.3.1.12). Catalysed by pyruvate dehydrogenase E2 component (dihydrolipoyllysine-residue acetyltransferase): sucB (L0C25_23515).
Alternative to steps 1-3: Pyruvate => Acetyl-CoA. Pyruvate + CoA + NAD+ <=> Acetyl-CoA + CO2 + NADH + H+ (R00209, EC 1.2.1.104). Catalysed by pyruvate dehydrogenase E1 component: aceE; dihydrolipoyl dehydrogenase: lpdA (L0C25_12815), lpdA (L0C25_23510); pyruvate dehydrogenase E2 component (dihydrolipoyllysine-residue acetyltransferase): sucB. Alternatively: 2 Reduced ferredoxin + Acetyl-CoA + CO2 + 2 H+ <=> 2 Oxidized ferredoxin + Pyruvate + CoA (R01196, EC 1.2.7.11). Catalysed by 2-oxoglutarate/2-oxoacid ferredoxin oxidoreductase subunit alpha: L0C25_14205; 2-oxoglutarate/2-oxoacid ferredoxin oxidoreductase subunit beta: L0C25_14200.
4) Enzyme N6-(dihydrolipoyl)lysine <=> Enzyme N6-(lipoyl)lysine. Enzyme N6-(dihydrolipoyl)lysine + NAD+ <=> Enzyme N6-(lipoyl)lysine + NADH + H+ (R07618, EC 1.8.1.4). Catalysed by dihydrolipoyl dehydrogenase: lpdA.

Further reactions
Pyruvate <=> Phosphoenolpyruvate. ATP + Pyruvate + Orthophosphate <=> AMP + Phosphoenolpyruvate + Diphosphate (R00206, EC 2.7.9.1). Catalysed by pyruvate, orthophosphate dikinase: ppdK (L0C25_19715).
Acetyl-CoA <=> Acetyl phosphate. Acetyl-CoA + Orthophosphate <=> CoA + Acetyl phosphate (R00230, EC 2.3.1.8). Catalysed by phosphotransacetylase: L0C25_12230.
Oxaloacetate <=> (S)-Malate. (S)-Malate + NAD+ <=> Oxaloacetate + NADH + H+ (R00342, EC 1.1.1.37). Catalysed by malate dehydrogenase: L0C25_15315.
Phosphoenolpyruvate => Pyruvate. ATP + Pyruvate <=> ADP + Phosphoenolpyruvate (R00200, EC 2.7.1.40). Catalysed by pyruvate kinase: pyk (L0C25_22845).
Acetyl phosphate => Acetate. Acetyl phosphate + H2O <=> Acetate + Orthophosphate (R00317, EC 3.6.1.7). Catalysed by acylphosphatase: L0C25_16800.
Acetate <=> Acetyl adenylate. ATP + Acetate <=> Diphosphate + Acetyl adenylate (R00316, EC 6.2.1.1). Catalysed by acetyl-CoA synthetase: L0C25_04280, acs (L0C25_12100).
Acetyl adenylate <=> Acetyl-CoA. Acetyl adenylate + CoA <=> AMP + Acetyl-CoA (R00236, EC 6.2.1.1). Catalysed by acetyl-CoA synthetase: L0C25_04280, acs.
Acetyl-CoA => Acetoacetyl-CoA. 2 Acetyl-CoA <=> CoA + Acetoacetyl-CoA (R00238, EC 2.3.1.9). Catalysed by acetyl-CoA C-acetyltransferase: L0C25_02310, L0C25_08945, L0C25_17165, L0C25_20455.
Acetyl-CoA => (S)-Malate. (S)-Malate + CoA <=> Acetyl-CoA + H2O + Glyoxylate (R00472, EC 2.3.3.9). Catalysed by malate synthase: aceB (L0C25_01665).
(S)-Malate <=> Pyruvate. (S)-Malate + NAD+ <=> Pyruvate + CO2 + NADH + H+ (R00214, EC 1.1.1.38). Catalysed by malate dehydrogenase (oxaloacetate-decarboxylating): L0C25_02805, L0C25_16355.
Pyruvate => Oxaloacetate. ATP + Pyruvate + HCO3- <=> ADP + Orthophosphate + Oxaloacetate (R00344, EC 6.4.1.1). Catalysed by pyruvate carboxylase: L0C25_15710.
Pyruvate => Acetate. Pyruvate + Ubiquinone + H2O <=> Acetate + Ubiquinol + CO2 (R03145, EC 1.2.5.1). Catalysed by pyruvate dehydrogenase (quinone): L0C25_17330.
Acetyl-CoA => alpha-Isopropylmalate. alpha-Isopropylmalate + CoA <=> Acetyl-CoA + 3-Methyl-2-oxobutanoic acid + H2O (R01213, EC 2.3.3.13). Catalysed by 2-isopropylmalate synthase: leuA (L0C25_01240), cimA (L0C25_01525).
Phosphoenolpyruvate => Pyruvate. Nucleoside triphosphate + Pyruvate <=> NDP + Phosphoenolpyruvate (R02320, EC 2.7.1.40). Catalysed by pyruvate kinase: pyk.
Oxaloacetate <=> Phosphoenolpyruvate. GTP + Oxaloacetate <=> GDP + Phosphoenolpyruvate + CO2 (R00431, EC 4.1.1.32). Catalysed by phosphoenolpyruvate carboxykinase (GTP): L0C25_11320.
Oxaloacetate <=> Phosphoenolpyruvate. ITP + Oxaloacetate <=> IDP + Phosphoenolpyruvate + CO2 (R00726, EC 4.1.1.32). Catalysed by phosphoenolpyruvate carboxykinase (GTP): L0C25_11320.
(S)-Malate <=> Fumarate. (S)-Malate <=> Fumarate + H2O (R01082, EC 4.2.1.2). Catalysed by fumarate hydratase, class II: L0C25_04025.
Ethanol <=> Acetaldehyde. Ethanol + NADP+ <=> Acetaldehyde + NADPH + H+ (R00746, EC 1.1.1.2). Catalysed by alcohol dehydrogenase (NADP+): L0C25_03705.
Acetaldehyde <=> Acetate. Acetaldehyde + NAD+ + H2O <=> Acetate + NADH + H+ (R00710, EC 1.2.1.3). Catalysed by aldehyde dehydrogenase (NAD+): L0C25_09380, L0C25_15665.
(R)-S-Lactoylglutathione => (R)-Lactate. (R)-S-Lactoylglutathione + H2O <=> Glutathione + (R)-Lactate (R01736, EC 3.1.2.6). Catalysed by hydroxyacylglutathione hydrolase: L0C25_20105.

Modules complete in this genome
Pyruvate oxidation, pyruvate => acetyl-CoA (M00307)
